UDP-N-acetyl-alpha-D-glucosamine biosynthesis in Sander lucioperca

Class: Nucleotide-sugar biosynthesis. Proteins placed by automatic annotation (unreviewed entries).

Sub-pathway: N-acetyl-alpha-D-glucosamine 1-phosphate from alpha-D-glucosamine 6-phosphate (route I)
Step 1 of 2: glucosamine-phosphate N-acetyltransferase (EC 2.3.1.4). Genes: gnpnat1 (A0A8C9YJB8)
  D-glucosamine 6-phosphate + acetyl-CoA = N-acetyl-D-glucosamine 6-phosphate + CoA + H(+) [RHEA:10292]
Step 2 of 2: phosphoacetylglucosamine mutase (EC 5.4.2.3). Genes: pgm3 (A0A8C9ZLP4)
  N-acetyl-alpha-D-glucosamine 1-phosphate = N-acetyl-D-glucosamine 6-phosphate [RHEA:23804]

Sub-pathway: alpha-D-glucosamine 6-phosphate from D-fructose 6-phosphate
Step 1 of 1: glutamine--fructose-6-phosphate transaminase (isomerizing) (EC 2.6.1.16). Genes: gfpt1 (A0A8C9Y1F7), gfpt2 (A0A8C9YEQ8)
  D-fructose 6-phosphate + L-glutamine = D-glucosamine 6-phosphate + L-glutamate [RHEA:13237]
